A KEGG organism pathway
Organism: Stygiolobus caldivivus (Prokaryotes > Archaea > Thermoproteota > Stygiolobus)
The steps and any description are KEGG's general ones. This genome's genes are matched to them by orthology.

## Reaction sequence 1
1. L-Glutamine => Carbamoyl phosphate. 2 ATP + L-Glutamine + HCO3- + H2O <=> 2 ADP + Orthophosphate + L-Glutamate + Carbamoyl phosphate (R00575, EC 6.3.5.5). Catalysed by carbamoyl-phosphate synthase large subunit: KN1_12850, KN1_27040; carbamoyl-phosphate synthase small subunit: KN1_27030.
2. Carbamoyl phosphate => N-Carbamoyl-L-aspartate. Carbamoyl phosphate + L-Aspartate <=> Orthophosphate + N-Carbamoyl-L-aspartate (R01397, EC 2.1.3.2). Catalysed by aspartate carbamoyltransferase catalytic subunit: KN1_26780; aspartate carbamoyltransferase regulatory subunit: KN1_26770.
3. N-Carbamoyl-L-aspartate <=> (S)-Dihydroorotate. (S)-Dihydroorotate + H2O <=> N-Carbamoyl-L-aspartate (R01993, EC 3.5.2.3). Catalysed by dihydroorotase: pyrC (KN1_26750).
4. (S)-Dihydroorotate <=> Orotate. (S)-Dihydroorotate + Fumarate <=> Orotate + Succinate (R01867, EC 1.3.98.1). Catalysed by dihydroorotate dehydrogenase (fumarate): KN1_26740.
5. Orotate + 5-Phospho-alpha-D-ribose 1-diphosphate <=> Orotidine 5'-phosphate. Orotidine 5'-phosphate + Diphosphate <=> Orotate + 5-Phospho-alpha-D-ribose 1-diphosphate (R01870, EC 2.4.2.10). Catalysed by orotate phosphoribosyltransferase: KN1_26790.
6. Orotidine 5'-phosphate => UMP. Orotidine 5'-phosphate <=> UMP + CO2 (R00965, EC 4.1.1.23). Catalysed by orotidine-5'-phosphate decarboxylase: KN1_26800.

## Reaction sequence 2
1. UMP <=> UDP. ATP + UMP <=> ADP + UDP (R00158, EC 2.7.4.22). Catalysed by uridylate kinase: KN1_24480.
2. UDP <=> UTP. ATP + UDP <=> ADP + UTP (R00156, EC 2.7.4.6). Catalysed by nucleoside-diphosphate kinase: KN1_18390.
3. UTP => CTP. ATP + UTP + Ammonia <=> ADP + Orthophosphate + CTP (R00571, EC 6.3.4.2). Catalysed by CTP synthase: pyrG (KN1_17000). Alternatively: ATP + UTP + L-Glutamine + H2O <=> ADP + Orthophosphate + CTP + L-Glutamate (R00573, EC 6.3.4.2). Catalysed by CTP synthase: pyrG.
4. CTP <=> CDP. ATP + CDP <=> ADP + CTP (R00570, EC 2.7.4.6). Catalysed by nucleoside-diphosphate kinase: KN1_18390.

## Reaction sequence 3
1. ADP => dADP. dADP + Thioredoxin disulfide + H2O <=> Thioredoxin + ADP (R02017, EC 1.17.4.1). Catalysed by ribonucleoside-diphosphate reductase alpha chain: KN1_24720; ribonucleoside-diphosphate reductase beta chain: KN1_27350.
2. dADP => dATP. ATP + dADP <=> ADP + dATP (R01137, EC 2.7.4.6). Catalysed by nucleoside-diphosphate kinase: KN1_18390.
3. New starting compound: GDP => dGDP. dGDP + Thioredoxin disulfide + H2O <=> GDP + Thioredoxin (R02019, EC 1.17.4.1). Catalysed by ribonucleoside-diphosphate reductase alpha chain: KN1_24720; ribonucleoside-diphosphate reductase beta chain: KN1_27350.
4. dGDP => dGTP. ATP + dGDP <=> ADP + dGTP (R01857, EC 2.7.4.6). Catalysed by nucleoside-diphosphate kinase: KN1_18390.
5. New starting compound: CDP => dCDP. dCDP + Thioredoxin disulfide + H2O <=> Thioredoxin + CDP (R02024, EC 1.17.4.1). Catalysed by ribonucleoside-diphosphate reductase alpha chain: KN1_24720; ribonucleoside-diphosphate reductase beta chain: KN1_27350.
6. dCDP <=> dCTP. ATP + dCDP <=> ADP + dCTP (R02326, EC 2.7.4.6). Catalysed by nucleoside-diphosphate kinase: KN1_18390.
7. New starting compound: UDP => dUDP. dUDP + Thioredoxin disulfide + H2O <=> Thioredoxin + UDP (R02018, EC 1.17.4.1). Catalysed by ribonucleoside-diphosphate reductase alpha chain: KN1_24720; ribonucleoside-diphosphate reductase beta chain: KN1_27350.
8. dUDP <=> dUTP. ATP + dUDP <=> ADP + dUTP (R02331, EC 2.7.4.6). Catalysed by nucleoside-diphosphate kinase: KN1_18390.

## Reaction sequence 4
1. Uracil <=> 5,6-Dihydrouracil. 5,6-Dihydrouracil + NAD+ <=> Uracil + NADH + H+ (R00977, EC 1.3.1.1). Catalysed by dihydropyrimidine dehydrogenase (NAD+) subunit PreA: KN1_29520.
2. 5,6-Dihydrouracil <=> 3-Ureidopropionate. 5,6-Dihydrouracil + H2O <=> 3-Ureidopropionate (R02269, EC 3.5.2.2). Catalysed by dihydropyrimidinase: KN1_28950, KN1_29000, KN1_29510.
3. 3-Ureidopropionate => beta-Alanine. 3-Ureidopropionate + H2O <=> beta-Alanine + CO2 + Ammonia (R00905, EC 3.5.1.6). Catalysed by beta-ureidopropionase: KN1_28980, KN1_29530; beta-ureidopropionase / N-carbamoyl-L-amino-acid hydrolase: KN1_29490.
4. New starting compound: Thymine <=> (R)-5,6-Dihydrothymine. (R)-5,6-Dihydrothymine + NAD+ <=> Thymine + NADH + H+ (R11026, EC 1.3.1.1). Catalysed by dihydropyrimidine dehydrogenase (NAD+) subunit PreA: KN1_29520.
5. (R)-5,6-Dihydrothymine <=> (R)-3-Ureidoisobutyrate. (R)-5,6-Dihydrothymine + H2O <=> (R)-3-Ureidoisobutyrate (R03055, EC 3.5.2.2). Catalysed by dihydropyrimidinase: KN1_28950, KN1_29000, KN1_29510.
6. (R)-3-Ureidoisobutyrate => (R)-3-Amino-2-methylpropanoate. (R)-3-Ureidoisobutyrate + H2O <=> (R)-3-Amino-2-methylpropanoate + CO2 + Ammonia (R04666, EC 3.5.1.6). Catalysed by beta-ureidopropionase: KN1_28980, KN1_29530; beta-ureidopropionase / N-carbamoyl-L-amino-acid hydrolase: KN1_29490.

## Reaction sequence 5 (genes listed for only part of it)
1. UDP => dUDP. Reaction R02018 (KN1_24720, KN1_27350), as in step 7 of reaction sequence 3.
2. dUDP <=> dUTP. Reaction R02331 (KN1_18390), as in step 8 of reaction sequence 3.
3. dUTP => dUMP. Reaction R02100. No gene is listed for this step.
4. dUMP => dTMP. 5,10-Methylenetetrahydrofolate + dUMP + NADPH + H+ <=> Tetrahydrofolate + dTMP + NADP+ (R06613, EC 2.1.1.148). Catalysed by thymidylate synthase (FAD): KN1_06280.
5. dTMP => dTDP. ATP + dTMP <=> ADP + dTDP (R02094, EC 2.7.4.9). Catalysed by dTMP kinase: KN1_03870, KN1_03880, KN1_17840.
6. dTDP <=> dTTP. ATP + dTDP <=> ADP + dTTP (R02093, EC 2.7.4.6). Catalysed by nucleoside-diphosphate kinase: KN1_18390.

## Further reactions
Uracil => UMP. UMP + Diphosphate <=> Uracil + 5-Phospho-alpha-D-ribose 1-diphosphate (R00966, EC 2.4.2.9). Catalysed by uracil phosphoribosyltransferase: KN1_18420.
dUMP => dUDP. ATP + dUMP <=> ADP + dUDP (R02098, EC 2.7.4.9). Catalysed by dTMP kinase: KN1_03870, KN1_03880, KN1_17840.
Cytosine => Uracil. Cytosine + H2O <=> Uracil + Ammonia (R00974, EC 3.5.4.1). Catalysed by cytosine/creatinine deaminase: KN1_16410, KN1_28880, KN1_28970, KN1_29010, KN1_29290.
CMP <=> CDP. ATP + CMP <=> ADP + CDP (R00512, EC 2.7.4.25). Catalysed by CMP/dCMP kinase: KN1_19610.
dCMP <=> dCDP. ATP + dCMP <=> ADP + dCDP (R01665, EC 2.7.4.25). Catalysed by CMP/dCMP kinase: KN1_19610.
2'-Deoxy-5-hydroxymethylcytidine-5'-diphosphate => 2'-Deoxy-5-hydroxymethylcytidine-5'-triphosphate. 2'-Deoxy-5-hydroxymethylcytidine-5'-diphosphate + ATP <=> 2'-Deoxy-5-hydroxymethylcytidine-5'-triphosphate + ADP (R00139, EC 2.7.4.6). Catalysed by nucleoside-diphosphate kinase: KN1_18390.
dCTP => dUTP. dCTP + H2O <=> dUTP + Ammonia (R02325, EC 3.5.4.13). Catalysed by dCTP deaminase: KN1_16520, KN1_16880.
5-Methylcytosine => Thymine. 5-Methylcytosine + H2O <=> Thymine + Ammonia (R01411, EC 3.5.4.1). Catalysed by cytosine/creatinine deaminase: KN1_16410, KN1_28880, KN1_28970, KN1_29010, KN1_29290.

Name of this pathway: Pyrimidine metabolism - Stygiolobus caldivivus
KEGG pathway csty00240
Class: Metabolism > Nucleotide metabolism

## Modules complete in this genome
De novo pyrimidine biosynthesis, glutamine (+ PRPP) => UMP (M00051)
Pyrimidine ribonucleotide biosynthesis, UMP => UDP/UTP,CDP/CTP (M00052)
Deoxyribonucleotide biosynthesis, ADP/GDP/CDP/UDP => dATP/dGTP/dCTP/dUTP (M00053)
